# LOC107415598 targets

Organism: Ziziphus jujuba
Source: PlantRegMap
Method: promoter motif matches that lie in conserved elements or pass the FunTFBS conservation filter

Targets with a functional binding site (FunTFBS) (16):
LOC107407500, LOC107407501, LOC107411020, LOC107411438, LOC107412702, LOC107413983, LOC107415217, LOC107418150, LOC107419220, LOC107421396, LOC107421904, LOC107430074, LOC107430929, LOC107432392, LOC107434997, LOC107435703

Targets with a motif in a conserved element (65):
LOC107403359, LOC107403448, LOC107403472, LOC107403476, LOC107404508, LOC107404587, LOC107404675, LOC107404842, LOC107405081, LOC107405410, LOC107405435, LOC107405561, LOC107406802, LOC107407771, LOC107408839, LOC107410338, LOC107411319, LOC107413404, LOC107413604, LOC107413684, LOC107413894, LOC107415181, LOC107415574, LOC107415623, LOC107415865,
LOC107416823, LOC107417215, LOC107417851, LOC107418306, LOC107418445, LOC107419579, LOC107420605, LOC107422726, LOC107423014, LOC107423128, LOC107423162, LOC107423181, LOC107423263, LOC107423357, LOC107424290, LOC107424785, LOC107425064, LOC107426251, LOC107428221, LOC107428331, LOC107428379, LOC107428559, LOC107429243, LOC107429443, LOC107429697,
LOC107430306, LOC107431410, LOC107431499, LOC107431920, LOC107432119, LOC107432656, LOC107432717, LOC107432780, LOC107433902, LOC107433981, LOC107435065, LOC107435143, LOC107435709, TRNAC-GCA, TRNAR-ACG

Product: cyclic dof factor 2
